Organism: Candidatus Nanopelagicus abundans. Proteins placed by automatic annotation (unreviewed entries).

Sub-pathway: pyridoxal 5'-phosphate from pyridoxine 5'-phosphate
Step 1 of 1: pyridoxal 5'-phosphate synthase (EC 1.4.3.5). Genes: pdxH (B1sIIB91_05215, A0A249L5I6)
  pyridoxine 5'-phosphate + O2 = pyridoxal 5'-phosphate + H2O2 [RHEA:15149]
  pyridoxamine 5'-phosphate + O2 + H2O = pyridoxal 5'-phosphate + H2O2 + NH4(+) [RHEA:15817]

Pathway: pyridoxal 5'-phosphate salvage (cofactor metabolism) in Candidatus Nanopelagicus abundans.
